Biotin metabolism - Fictibacillus tiangongensis JL2B1089
KEGG pathway ftgc00780
Organism: Fictibacillus tiangongensis JL2B1089
Projected from a reference pathway through KEGG orthologs, so not all of it need apply to this organism.
Only part of this genome's gene assignments is listed here.
Class: Metabolism > Metabolism of cofactors and vitamins

Reactions:
  Malonyl-[acp] methyl ester => 3-Ketoglutaryl-[acp] methyl ester. Malonyl-[acp] methyl ester + Malonyl-[acyl-carrier protein] <=> 3-Ketoglutaryl-[acp] methyl ester + CO2 + Acyl-carrier protein (R10115, EC 2.3.1.179). Catalysed by 3-oxoacyl-[acyl-carrier-protein] synthase II: fabF (ACNJYY_08045).
  Glutaryl-[acp] methyl ester => 3-Ketopimeloyl-[acp] methyl ester. Glutaryl-[acp] methyl ester + Malonyl-[acyl-carrier protein] <=> 3-Ketopimeloyl-[acp] methyl ester + CO2 + Acyl-carrier protein (R10119, EC 2.3.1.179). Catalysed by 3-oxoacyl-[acyl-carrier-protein] synthase II: fabF.
